# Quorum sensing - Methanothermobacter marburgensis
KEGG pathway mmg02024
Organism: Methanothermobacter marburgensis (Prokaryotes > Archaea > Methanobacteriota > Methanothermobacter)
The steps and any description are KEGG's general ones. This genome's genes are matched to them by orthology.
Class: Cellular Processes > Cellular community - prokaryotes

## Genes
  trpE (MTBMA_c02340): anthranilate synthase component I [K01657; EC 4.1.3.27]
  trpG (MTBMA_c02350): anthranilate synthase component II [K01658; EC 4.1.3.27]
  MTBMA_c08610: hypothetical protein [K20276]
  secY (MTBMA_c05150): preprotein translocase, subunit SecY [K03076]
  MTBMA_c01940: predicted signal recognition particle protein [K03110]
  srp54 (MTBMA_c17070): signal recognition particle protein Srp54 [K03106; EC 3.6.5.4]
